A KEGG organism pathway
Organism: Pseudomonas fuscovaginae (Prokaryotes > Bacteria > other Gammaproteobacteria > Pseudomonas)
The steps and any description are KEGG's general ones. This genome's genes are matched to them by orthology.
Only part of this genome's gene assignments is listed here.

Reaction sequence 1 (genes listed for only part of it):
1) Chorismate <=> 4-Hydroxybenzoate. Reaction R01302.
2) 4-Hydroxybenzoate + all-trans-Polyprenyl diphosphate => 4-Hydroxy-3-polyprenylbenzoate. all-trans-Polyprenyl diphosphate + 4-Hydroxybenzoate <=> 4-Hydroxy-3-polyprenylbenzoate + Diphosphate (R05000, EC 2.5.1.39). Catalysed by 4-hydroxybenzoate polyprenyltransferase: ubiA (NLK61_13835).
3) 4-Hydroxy-3-polyprenylbenzoate => 2-Polyprenylphenol. 2-Polyprenylphenol + CO2 <=> 4-Hydroxy-3-polyprenylbenzoate (R04985, EC 4.1.1.98). Catalysed by 4-hydroxy-3-polyprenylbenzoate decarboxylase: ubiD (NLK61_14840); flavin prenyltransferase: ubiX (NLK61_09825).
4) 2-Polyprenylphenol => 2-Polyprenyl-6-hydroxyphenol. Reaction R08768.
5) 2-Polyprenyl-6-hydroxyphenol => 2-Polyprenyl-6-methoxyphenol. 2-Polyprenyl-6-hydroxyphenol + S-Adenosyl-L-methionine <=> 2-Polyprenyl-6-methoxyphenol + S-Adenosyl-L-homocysteine (R08769, EC 2.1.1.222). Catalysed by 2-polyprenyl-6-hydroxyphenyl methylase / 3-demethylubiquinone-9 3-methyltransferase: ubiG (NLK61_22470).
6) 2-Polyprenyl-6-methoxyphenol => 2-Methoxy-6-all-trans-polyprenyl-1,4-benzoquinol. 2-Polyprenyl-6-methoxyphenol + Oxygen <=> 2-Methoxy-6-all-trans-polyprenyl-1,4-benzoquinol + H2O (R12658, EC 1.14.13.-). Catalysed by 2-octaprenyl-6-methoxyphenol hydroxylase: ubiH (NLK61_14920).
7) 2-Methoxy-6-all-trans-polyprenyl-1,4-benzoquinol => 5-Methoxy-2-methyl-3-(all-trans-polyprenyl)benzene-1,4-diol. S-Adenosyl-L-methionine + 2-Methoxy-6-all-trans-polyprenyl-1,4-benzoquinol <=> S-Adenosyl-L-homocysteine + 5-Methoxy-2-methyl-3-(all-trans-polyprenyl)benzene-1,4-diol (R09737, EC 2.1.1.201). Catalysed by demethylmenaquinone methyltransferase / 2-methoxy-6-polyprenyl-1,4-benzoquinol methylase: ubiE (NLK61_11385).
8) 5-Methoxy-2-methyl-3-(all-trans-polyprenyl)benzene-1,4-diol => 3-Demethylubiquinol. Reaction R12067.
9) 3-Demethylubiquinol => Ubiquinol. S-Adenosyl-L-methionine + 3-Demethylubiquinol <=> S-Adenosyl-L-homocysteine + Ubiquinol (R12657, EC 2.1.1.64). Catalysed by 2-polyprenyl-6-hydroxyphenyl methylase / 3-demethylubiquinone-9 3-methyltransferase: ubiG.

Further reactions:
- Demethylmenaquinol => Menaquinol. Demethylmenaquinol + S-Adenosyl-L-methionine <=> Menaquinol + S-Adenosyl-L-homocysteine (R09736, EC 2.1.1.163). Catalysed by demethylmenaquinone methyltransferase / 2-methoxy-6-polyprenyl-1,4-benzoquinol methylase: ubiE.
- Phylloquinone => Phylloquinol. Phylloquinone + NADH + H+ <=> Phylloquinol + NAD+ (R03816, EC 1.6.5.2). Catalysed by NAD(P)H dehydrogenase (quinone): wrbA (NLK61_20280).
- Menaquinone => Menaquinol. Menaquinone + H+ + NADH <=> Menaquinol + NAD+ (R02964, EC 1.6.5.2). Catalysed by NAD(P)H dehydrogenase (quinone): wrbA.
- 4-Hydroxybenzoyl-CoA => 4-Hydroxybenzoate. 4-Hydroxybenzoyl-CoA + H2O <=> 4-Hydroxybenzoate + CoA (R01301, EC 3.1.2.23). Catalysed by 4-hydroxybenzoyl-CoA thioesterase: ybgC (NLK61_20980).
- 2-Polyprenyl-6-methoxyphenol + Oxygen <=> 2-Polyprenyl-6-methoxy-1,4-benzoquinone + H2O (R08773, EC 1.14.13.-). Catalysed by 2-octaprenyl-6-methoxyphenol hydroxylase: ubiH.
- 2-Polyprenyl-6-methoxy-1,4-benzoquinone + S-Adenosyl-L-methionine <=> 2-Polyprenyl-3-methyl-6-methoxy-1,4-benzoquinone + S-Adenosyl-L-homocysteine (R08774). Catalysed by demethylmenaquinone methyltransferase / 2-methoxy-6-polyprenyl-1,4-benzoquinol methylase: ubiE.

Name of this pathway: Ubiquinone and other terpenoid-quinone biosynthesis - Pseudomonas fuscovaginae
KEGG pathway pfuv00130
Class: Metabolism > Metabolism of cofactors and vitamins

Modules complete in this genome:
- Ubiquinone biosynthesis, prokaryotes, chorismate (+ polyprenyl-PP) => ubiquinol (M00117)
